IMP biosynthesis via salvage pathway in Hyphomicrobium denitrificans 1NES1

Class: Purine metabolism. Proteins placed by automatic annotation (unreviewed entries).

Sub-pathway: IMP from hypoxanthine
Step 1 of 1: hypoxanthine phosphoribosyltransferase (EC 2.4.2.8). Genes: HYPDE_37533 (N0B832)
  IMP + diphosphate = hypoxanthine + 5-phospho-alpha-D-ribose 1-diphosphate [RHEA:17973]
  GMP + diphosphate = guanine + 5-phospho-alpha-D-ribose 1-diphosphate [RHEA:25424]
